A KEGG organism pathway
Organism: Terrihabitans soli (Prokaryotes > Bacteria > Alphaproteobacteria > Terrihabitans)
The steps and any description are KEGG's general ones. This genome's genes are matched to them by orthology.

## Reaction sequence 1
(1) Pyruvate + Thiamin diphosphate => 2-(alpha-Hydroxyethyl)thiamine diphosphate. Pyruvate + Thiamin diphosphate <=> 2-(alpha-Hydroxyethyl)thiamine diphosphate + CO2 (R00014, EC 1.2.4.1). Catalysed by pyruvate dehydrogenase E1 component subunit alpha: pdhA (IZ6_17690); pyruvate dehydrogenase E1 component subunit beta: pdhB (IZ6_17680).
(2) 2-(alpha-Hydroxyethyl)thiamine diphosphate + Enzyme N6-(lipoyl)lysine <=> [Dihydrolipoyllysine-residue acetyltransferase] S-acetyldihydrolipoyllysine + Thiamin diphosphate (R03270, EC 1.2.4.1). Catalysed by pyruvate dehydrogenase E1 component subunit alpha: pdhA; pyruvate dehydrogenase E1 component subunit beta: pdhB.
(3) [Dihydrolipoyllysine-residue acetyltransferase] S-acetyldihydrolipoyllysine => Acetyl-CoA + Enzyme N6-(dihydrolipoyl)lysine. Acetyl-CoA + Enzyme N6-(dihydrolipoyl)lysine <=> CoA + [Dihydrolipoyllysine-residue acetyltransferase] S-acetyldihydrolipoyllysine (R02569, EC 2.3.1.12). Catalysed by pyruvate dehydrogenase E2 component (dihydrolipoyllysine-residue acetyltransferase): IZ6_17670.
  Alternative to steps 1-3: Pyruvate => Acetyl-CoA. Pyruvate + CoA + NAD+ <=> Acetyl-CoA + CO2 + NADH + H+ (R00209, EC 1.2.1.104). Catalysed by pyruvate dehydrogenase E1 component subunit alpha: pdhA; pyruvate dehydrogenase E1 component subunit beta: pdhB; dihydrolipoyl dehydrogenase: lpdA (IZ6_01720), IZ6_17660; pyruvate dehydrogenase E2 component (dihydrolipoyllysine-residue acetyltransferase): IZ6_17670.
(4) Enzyme N6-(dihydrolipoyl)lysine <=> Enzyme N6-(lipoyl)lysine. Enzyme N6-(dihydrolipoyl)lysine + NAD+ <=> Enzyme N6-(lipoyl)lysine + NADH + H+ (R07618, EC 1.8.1.4). Catalysed by dihydrolipoyl dehydrogenase: lpdA, IZ6_17660.

## Reaction sequence 2
(1) Octanoyl-[acp] => [Lipoyl-carrier protein E2]-N6-octanoyl-L-lysine. Octanoyl-[acp] + Lipoyl-carrier protein E2 <=> [Lipoyl-carrier protein E2]-N6-octanoyl-L-lysine + Acyl-carrier protein (R12427, EC 2.3.1.181). Catalysed by lipoyl(octanoyl) transferase: lipB (IZ6_19030).
(2) [Lipoyl-carrier protein E2]-N6-octanoyl-L-lysine => Enzyme N6-(dihydrolipoyl)lysine. [Lipoyl-carrier protein E2]-N6-octanoyl-L-lysine + [Fe-S] cluster scaffold protein carrying a [4Fe-4S]2+ cluster + 2 S-Adenosyl-L-methionine + 2 Reduced [2Fe-2S] ferredoxin + 8 H+ <=> Enzyme N6-(dihydrolipoyl)lysine + [Fe-S] cluster scaffold protein + 2 Hydrogen sulfide + 4 Fe2+ + 2 L-Methionine + 2 5'-Deoxyadenosine + 2 Oxidized [2Fe-2S] ferredoxin (R12423, EC 2.8.1.8). Catalysed by lipoyl synthase: lipA1 (IZ6_17620).
(3) From the substrate of step 1: Octanoyl-[acp] => [Glycine cleavage system H]-N6-octanoyl-L-lysine. Octanoyl-[acp] + Glycine cleavage system H <=> [Glycine cleavage system H]-N6-octanoyl-L-lysine + Acyl-carrier protein (R12428, EC 2.3.1.181). Catalysed by lipoyl(octanoyl) transferase: lipB.
(4) [Glycine cleavage system H]-N6-octanoyl-L-lysine => Dihydrolipoylprotein. [Glycine cleavage system H]-N6-octanoyl-L-lysine + [Fe-S] cluster scaffold protein carrying a [4Fe-4S]2+ cluster + 2 S-Adenosyl-L-methionine + 2 Reduced [2Fe-2S] ferredoxin + 8 H+ <=> Dihydrolipoylprotein + [Fe-S] cluster scaffold protein + 2 Hydrogen sulfide + 4 Fe2+ + 2 L-Methionine + 2 5'-Deoxyadenosine + 2 Oxidized [2Fe-2S] ferredoxin (R12424, EC 2.8.1.8). Catalysed by lipoyl synthase: lipA1.

## Further reactions
  Dihydrolipoylprotein <=> Lipoylprotein. Dihydrolipoylprotein + NAD+ <=> Lipoylprotein + NADH + H+ (R03815, EC 1.8.1.4). Catalysed by dihydrolipoyl dehydrogenase: lpdA, IZ6_17660.
  2-Oxoglutarate + Thiamin diphosphate => 3-Carboxy-1-hydroxypropyl-ThPP. 2-Oxoglutarate + Thiamin diphosphate <=> 3-Carboxy-1-hydroxypropyl-ThPP + CO2 (R00621, EC 1.2.4.2). Catalysed by 2-oxoglutarate dehydrogenase E1 component: sucA (IZ6_01750).
  3-Carboxy-1-hydroxypropyl-ThPP + Enzyme N6-(lipoyl)lysine <=> [Dihydrolipoyllysine-residue succinyltransferase] S-succinyldihydrolipoyllysine + Thiamin diphosphate (R03316, EC 1.2.4.2). Catalysed by 2-oxoglutarate dehydrogenase E1 component: sucA.
  [Dihydrolipoyllysine-residue succinyltransferase] S-glutaryldihydrolipoyllysine => Enzyme N6-(dihydrolipoyl)lysine + Glutaryl-CoA. Glutaryl-CoA + Enzyme N6-(dihydrolipoyl)lysine <=> CoA + [Dihydrolipoyllysine-residue succinyltransferase] S-glutaryldihydrolipoyllysine (R02571, EC 2.3.1.61). Catalysed by 2-oxoglutarate dehydrogenase E2 component (dihydrolipoamide succinyltransferase): sucB (IZ6_01740).
  [Dihydrolipoyllysine-residue succinyltransferase] S-succinyldihydrolipoyllysine => Succinyl-CoA + Enzyme N6-(dihydrolipoyl)lysine. Succinyl-CoA + Enzyme N6-(dihydrolipoyl)lysine <=> CoA + [Dihydrolipoyllysine-residue succinyltransferase] S-succinyldihydrolipoyllysine (R02570, EC 2.3.1.61). Catalysed by 2-oxoglutarate dehydrogenase E2 component (dihydrolipoamide succinyltransferase): sucB.

The pathway described above: Lipoic acid metabolism - Terrihabitans soli
KEGG pathway tso00785
Class: Metabolism > Metabolism of cofactors and vitamins

## Modules complete in this genome
  Pyruvate oxidation, pyruvate => acetyl-CoA (M00307)
  Lipoic acid biosynthesis, plants and bacteria, octanoyl-ACP => dihydrolipoyl-E2/H (M00881)
